Pyridoxal phosphate biosynthesis in Candidatus Velamenicoccus archaeovorus LiM

Genome GCF_004102945.1 (Other_Bacteria); 4 of 8 orthologous groups present.

- PdxB, 4-phosphoerythronate dehydrogenase (COG1052; EC 1.1.1.290): BU251_RS07140 (WP_128700367.1, 349 aa)
- dxs, Deoxyxylulose-5-phosphate synthase (COG1154; EC 2.2.1.7): BU251_RS09185 (WP_128700885.1, 628 aa)
- pdxA, 4-hydroxy-L-threonine phosphate dehydrogenase PdxA (COG1995; EC 1.1.1.262): BU251_RS04940 (WP_128699804.1, 317 aa)
- pdxJ, Pyridoxine 5'-phosphate synthase PdxJ (COG0854; EC 2.6.99.2): BU251_RS04805 (WP_128699758.1, 244 aa)
Not found in this genome: pdxK (COG2240), pdxH (COG0259), SNZ1 (COG0214), SNZ2 (COG0311)
